A KEGG organism pathway
Organism: Shewanella aestuarii (Prokaryotes > Bacteria > other Gammaproteobacteria > Shewanella)
Projected from a reference pathway through KEGG orthologs, so not all of it need apply to this organism.

## Reaction sequence 1
(1) UDP => dUDP. dUDP + Thioredoxin disulfide + H2O <=> Thioredoxin + UDP (R02018, EC 1.17.4.1). Catalysed by ribonucleoside-diphosphate reductase alpha chain: nrdA (HBH39_09135); ribonucleoside-diphosphate reductase beta chain: nrdB (HBH39_09140).
(2) dUDP <=> dUTP. ATP + dUDP <=> ADP + dUTP (R02331, EC 2.7.4.6). Catalysed by nucleoside-diphosphate kinase: ndk (HBH39_07010).
(3) dUTP => dUMP. dUTP + H2O <=> dUMP + Diphosphate (R02100, EC 3.6.1.23). Catalysed by dUTP diphosphatase: dut (HBH39_01175).
(4) dUMP => dTMP. dUMP + 5,10-Methylenetetrahydrofolate <=> Dihydrofolate + dTMP (R02101, EC 2.1.1.45). Catalysed by thymidylate synthase: HBH39_12765.
(5) dTMP => dTDP. ATP + dTMP <=> ADP + dTDP (R02094, EC 2.7.4.9). Catalysed by dTMP kinase: HBH39_09700.
(6) dTDP <=> dTTP. ATP + dTDP <=> ADP + dTTP (R02093, EC 2.7.4.6). Catalysed by nucleoside-diphosphate kinase: ndk.

## Reaction sequence 2
(1) UMP <=> UDP. ATP + UMP <=> ADP + UDP (R00158, EC 2.7.4.22). Catalysed by uridylate kinase: pyrH (HBH39_11010).
(2) UDP <=> UTP. ATP + UDP <=> ADP + UTP (R00156, EC 2.7.4.6). Catalysed by nucleoside-diphosphate kinase: ndk.
(3) UTP => CTP. ATP + UTP + Ammonia <=> ADP + Orthophosphate + CTP (R00571, EC 6.3.4.2). Catalysed by CTP synthase: HBH39_04380. Alternatively: ATP + UTP + L-Glutamine + H2O <=> ADP + Orthophosphate + CTP + L-Glutamate (R00573, EC 6.3.4.2). Catalysed by CTP synthase: HBH39_04380.
(4) CTP <=> CDP. ATP + CDP <=> ADP + CTP (R00570, EC 2.7.4.6). Catalysed by nucleoside-diphosphate kinase: ndk.

## Reaction sequence 3
(1) ADP => dADP. dADP + Thioredoxin disulfide + H2O <=> Thioredoxin + ADP (R02017, EC 1.17.4.1). Catalysed by ribonucleoside-diphosphate reductase alpha chain: nrdA; ribonucleoside-diphosphate reductase beta chain: nrdB.
(2) dADP => dATP. ATP + dADP <=> ADP + dATP (R01137, EC 2.7.4.6). Catalysed by nucleoside-diphosphate kinase: ndk.
(3) New starting compound: GDP => dGDP. dGDP + Thioredoxin disulfide + H2O <=> GDP + Thioredoxin (R02019, EC 1.17.4.1). Catalysed by ribonucleoside-diphosphate reductase alpha chain: nrdA; ribonucleoside-diphosphate reductase beta chain: nrdB.
(4) dGDP => dGTP. ATP + dGDP <=> ADP + dGTP (R01857, EC 2.7.4.6). Catalysed by nucleoside-diphosphate kinase: ndk.
(5) New starting compound: CDP => dCDP. dCDP + Thioredoxin disulfide + H2O <=> Thioredoxin + CDP (R02024, EC 1.17.4.1). Catalysed by ribonucleoside-diphosphate reductase alpha chain: nrdA; ribonucleoside-diphosphate reductase beta chain: nrdB.
(6) dCDP <=> dCTP. ATP + dCDP <=> ADP + dCTP (R02326, EC 2.7.4.6). Catalysed by nucleoside-diphosphate kinase: ndk.
(7) New starting compound: UDP => dUDP. Reaction R02018 (nrdA, nrdB), as in step 1 of reaction sequence 1.
(8) dUDP <=> dUTP. Reaction R02331 (ndk), as in step 2 of reaction sequence 1.

## Reaction sequence 4
(1) L-Glutamine => Carbamoyl phosphate. 2 ATP + L-Glutamine + HCO3- + H2O <=> 2 ADP + Orthophosphate + L-Glutamate + Carbamoyl phosphate (R00575, EC 6.3.5.5). Catalysed by carbamoyl-phosphate synthase large subunit: carB (HBH39_13150); carbamoyl-phosphate synthase small subunit: carA (HBH39_13155).
(2) Carbamoyl phosphate => N-Carbamoyl-L-aspartate. Carbamoyl phosphate + L-Aspartate <=> Orthophosphate + N-Carbamoyl-L-aspartate (R01397, EC 2.1.3.2). Catalysed by aspartate carbamoyltransferase catalytic subunit: HBH39_12895.
(3) N-Carbamoyl-L-aspartate <=> (S)-Dihydroorotate. (S)-Dihydroorotate + H2O <=> N-Carbamoyl-L-aspartate (R01993, EC 3.5.2.3). Catalysed by dihydroorotase: pyrC (HBH39_15225).
(4) (S)-Dihydroorotate <=> Orotate. (S)-Dihydroorotate + Fumarate <=> Orotate + Succinate (R01867, EC 1.3.98.1). Catalysed by dihydroorotate dehydrogenase (fumarate): HBH39_14755. Alternatively: (S)-Dihydroorotate + Quinone <=> Orotate + Hydroquinone (R01868, EC 1.3.5.2). Catalysed by dihydroorotate dehydrogenase: pyrD (HBH39_08075).
(5) Orotate + 5-Phospho-alpha-D-ribose 1-diphosphate <=> Orotidine 5'-phosphate. Orotidine 5'-phosphate + Diphosphate <=> Orotate + 5-Phospho-alpha-D-ribose 1-diphosphate (R01870, EC 2.4.2.10). Catalysed by orotate phosphoribosyltransferase: pyrE (HBH39_01155).
(6) Orotidine 5'-phosphate => UMP. Orotidine 5'-phosphate <=> UMP + CO2 (R00965, EC 4.1.1.23). Catalysed by orotidine-5'-phosphate decarboxylase: pyrF (HBH39_09075).

## Further reactions
* Uracil => UMP. UMP + Diphosphate <=> Uracil + 5-Phospho-alpha-D-ribose 1-diphosphate (R00966, EC 2.4.2.9). Catalysed by uracil phosphoribosyltransferase: upp (HBH39_07230).
* UMP => Uridine. UMP + H2O <=> Uridine + Orthophosphate (R00963, EC 3.1.3.5, 3.1.3.-). Catalysed by 5'-nucleotidase: HBH39_09800; 5'/3'-nucleotidase: surE (HBH39_04410); pyrimidine 5'-nucleotidase: yjjG (HBH39_01455); 5'-nucleotidase / UDP-sugar diphosphatase: HBH39_02045, HBH39_08885.
* Uridine => UMP. ATP + Uridine <=> ADP + UMP (R00964, EC 2.7.1.48). Catalysed by uridine kinase: udk (HBH39_09715).
* UMP => Uracil. UMP + H2O <=> Uracil + D-Ribose 5-phosphate (R12955, EC 3.2.2.10). Catalysed by pyrimidine/purine-5'-nucleotide nucleosidase: HBH39_05580.
* Uridine => UMP. UTP + Uridine <=> UDP + UMP (R00967). Catalysed by uridine kinase: udk.
* Uridine => UMP. GTP + Uridine <=> GDP + UMP (R00968, EC 2.7.1.48). Catalysed by uridine kinase: udk.
* Uridine => UMP. ITP + Uridine <=> IDP + UMP (R00970). Catalysed by uridine kinase: udk.
* Uridine <=> Uracil. Uridine + Orthophosphate <=> Uracil + alpha-D-Ribose 1-phosphate (R01876, EC 2.4.2.2, 2.4.2.3). Catalysed by uridine phosphorylase: udp (HBH39_02365); purine/pyrimidine-nucleoside phosphorylase: HBH39_16345.
* Uridine => UMP. dGTP + Uridine <=> dGDP + UMP (R01880). Catalysed by uridine kinase: udk.
* Uridine => UMP. dTTP + Uridine <=> dTDP + UMP (R02097). Catalysed by uridine kinase: udk.
* Uridine => UMP. dCTP + Uridine <=> dCDP + UMP (R02327). Catalysed by uridine kinase: udk.
* Uridine => UMP. dUTP + Uridine <=> dUDP + UMP (R02332). Catalysed by uridine kinase: udk.
* dUMP => dUDP. ATP + dUMP <=> ADP + dUDP (R02098, EC 2.7.4.9). Catalysed by dTMP kinase: HBH39_09700.
* dUMP => Deoxyuridine. dUMP + H2O <=> Deoxyuridine + Orthophosphate (R02102, EC 3.1.3.5, 3.1.3.-). Catalysed by 5'-nucleotidase: HBH39_09800; 5'/3'-nucleotidase: surE; pyrimidine 5'-nucleotidase: yjjG; 5'-nucleotidase / UDP-sugar diphosphatase: HBH39_02045, HBH39_08885.
* Deoxyuridine => dUMP. ATP + Deoxyuridine <=> ADP + dUMP (R02099, EC 2.7.1.21). Catalysed by thymidine kinase: HBH39_05950.
* Deoxyuridine <=> Uracil. Deoxyuridine + Orthophosphate <=> Uracil + 2-Deoxy-D-ribose 1-phosphate (R02484, EC 2.4.2.3, 2.4.2.4). Catalysed by uridine phosphorylase: udp; thymidine phosphorylase: deoA (HBH39_04200).
* dTMP => Thymidine. dTMP + H2O <=> Thymidine + Orthophosphate (R01569, EC 3.1.3.5, 3.1.3.-). Catalysed by 5'-nucleotidase: HBH39_09800; 5'/3'-nucleotidase: surE; pyrimidine 5'-nucleotidase: yjjG; 5'-nucleotidase / UDP-sugar diphosphatase: HBH39_02045, HBH39_08885.
* Thymidine => dTMP. ATP + Thymidine <=> ADP + dTMP (R01567, EC 2.7.1.21). Catalysed by thymidine kinase: HBH39_05950.
* dTMP => Thymine. dTMP + H2O <=> Thymine + 2-Deoxy-D-ribose 1-phosphate (R12956, EC 3.2.2.10). Catalysed by pyrimidine/purine-5'-nucleotide nucleosidase: HBH39_05580.
* Thymidine <=> Thymine + 2-Deoxy-D-ribose 1-phosphate. Thymidine + Orthophosphate <=> Thymine + 2-Deoxy-D-ribose 1-phosphate (R01570, EC 2.4.2.2, 2.4.2.4). Catalysed by thymidine phosphorylase: deoA; purine/pyrimidine-nucleoside phosphorylase: HBH39_16345.
* dTTP => dTMP. dTTP + H2O <=> dTMP + Diphosphate (R11323, EC 3.6.1.9, 3.6.1.-). Catalysed by nucleoside triphosphate diphosphatase: mazG (HBH39_04375); nucleoside triphosphate pyrophosphatase: HBH39_01780.
* UTP => UMP. UTP + H2O <=> UMP + Diphosphate (R00662, EC 3.6.1.9, 3.6.1.-). Catalysed by nucleoside triphosphate diphosphatase: mazG; nucleoside triphosphate pyrophosphatase: HBH39_01780; UTP pyrophosphatase: HBH39_06875.
* UTP => dUTP. UTP + Formate <=> dUTP + CO2 + H2O (R11635, EC 1.1.98.6). Catalysed by ribonucleoside-triphosphate reductase (formate): nrdD (HBH39_06895).
* CTP => CMP. CTP + H2O <=> CMP + Diphosphate (R00515, EC 3.6.1.9, 3.6.1.-). Catalysed by nucleoside triphosphate diphosphatase: mazG; nucleoside triphosphate pyrophosphatase: HBH39_01780.
* CMP => Cytosine. CMP + H2O <=> Cytosine + D-Ribose 5-phosphate (R00510, EC 3.2.2.10). Catalysed by pyrimidine/purine-5'-nucleotide nucleosidase: HBH39_05580.
* Cytosine <=> Cytidine. Cytidine + Orthophosphate <=> Cytosine + alpha-D-Ribose 1-phosphate (R02296, EC 2.4.2.2). Catalysed by purine/pyrimidine-nucleoside phosphorylase: HBH39_16345.
* Cytidine => CMP. ATP + Cytidine <=> ADP + CMP (R00513, EC 2.7.1.48). Catalysed by uridine kinase: udk.
* CMP => Cytidine. CMP + H2O <=> Cytidine + Orthophosphate (R00511, EC 3.1.3.5, 3.1.3.-). Catalysed by 5'-nucleotidase: HBH39_09800; 5'/3'-nucleotidase: surE; pyrimidine 5'-nucleotidase: yjjG; 5'-nucleotidase / UDP-sugar diphosphatase: HBH39_02045, HBH39_08885.
* Cytidine => CMP. UTP + Cytidine <=> UDP + CMP (R00516). Catalysed by uridine kinase: udk.
* CMP <=> CDP. ATP + CMP <=> ADP + CDP (R00512, EC 2.7.4.25). Catalysed by CMP/dCMP kinase: cmk (HBH39_09100).
* dCMP => dUMP. dCMP + H2O <=> dUMP + Ammonia (R01663, EC 3.5.4.12). Catalysed by dCMP deaminase: HBH39_17125.
* dCMP => Deoxycytidine. dCMP + H2O <=> Deoxycytidine + Orthophosphate (R01664, EC 3.1.3.5, 3.1.3.-). Catalysed by 5'-nucleotidase: HBH39_09800; 5'/3'-nucleotidase: surE; pyrimidine 5'-nucleotidase: yjjG; 5'-nucleotidase / UDP-sugar diphosphatase: HBH39_02045, HBH39_08885.
* dCMP <=> dCDP. ATP + dCMP <=> ADP + dCDP (R01665, EC 2.7.4.25). Catalysed by CMP/dCMP kinase: cmk.
* 2'-Deoxy-5-hydroxymethylcytidine-5'-diphosphate => 2'-Deoxy-5-hydroxymethylcytidine-5'-triphosphate. 2'-Deoxy-5-hydroxymethylcytidine-5'-diphosphate + ATP <=> 2'-Deoxy-5-hydroxymethylcytidine-5'-triphosphate + ADP (R00139, EC 2.7.4.6). Catalysed by nucleoside-diphosphate kinase: ndk.
* Deoxycytidine => Deoxyuridine. Deoxycytidine + H2O <=> Deoxyuridine + Ammonia (R02485, EC 3.5.4.5). Catalysed by cytidine deaminase: cdd (HBH39_07445).
* Cytidine => CMP. GTP + Cytidine <=> GDP + CMP (R00517, EC 2.7.1.48). Catalysed by uridine kinase: udk.
* Cytidine => CMP. dATP + Cytidine <=> dADP + CMP (R01548). Catalysed by uridine kinase: udk.
* Cytidine => Uridine. Cytidine + H2O <=> Uridine + Ammonia (R01878, EC 3.5.4.5). Catalysed by cytidine deaminase: cdd.
* Cytidine => CMP. dGTP + Cytidine <=> dGDP + CMP (R02091). Catalysed by uridine kinase: udk.
* Cytidine => CMP. dCTP + Cytidine <=> dCDP + CMP (R02371). Catalysed by uridine kinase: udk.
* Cytidine => CMP. dUTP + Cytidine <=> dUDP + CMP (R02372). Catalysed by uridine kinase: udk.
* CTP => dCTP. CTP + Formate <=> dCTP + CO2 + H2O (R11636, EC 1.1.98.6). Catalysed by ribonucleoside-triphosphate reductase (formate): nrdD.
* 2',3'-Cyclic UMP => 3'-UMP. 2',3'-Cyclic UMP + H2O <=> 3'-UMP (R03538, EC 3.1.4.16). Catalysed by 2',3'-cyclic-nucleotide 2'-phosphodiesterase / 3'-nucleotidase: HBH39_07820, HBH39_15030.
* 3'-UMP => Uridine. 3'-UMP + H2O <=> Uridine + Orthophosphate (R01877, EC 3.1.3.6). Catalysed by 2',3'-cyclic-nucleotide 2'-phosphodiesterase / 3'-nucleotidase: HBH39_07820, HBH39_15030; 5'/3'-nucleotidase: surE.
* 2',3'-Cyclic CMP => 3'-CMP. 2',3'-Cyclic CMP + H2O <=> 3'-CMP (R03929, EC 3.1.4.16). Catalysed by 2',3'-cyclic-nucleotide 2'-phosphodiesterase / 3'-nucleotidase: HBH39_07820, HBH39_15030.
* 3'-CMP => Cytidine. 3'-CMP + H2O <=> Cytidine + Orthophosphate (R02370, EC 3.1.3.6). Catalysed by 2',3'-cyclic-nucleotide 2'-phosphodiesterase / 3'-nucleotidase: HBH39_07820, HBH39_15030; 5'/3'-nucleotidase: surE.

Name of this pathway: Pyrimidine metabolism - Shewanella aestuarii
KEGG pathway saes00240
Class: Metabolism > Nucleotide metabolism

## Modules complete in this genome
* Pyrimidine ribonucleotide biosynthesis, UMP => UDP/UTP,CDP/CTP (M00052)
* Deoxyribonucleotide biosynthesis, ADP/GDP/CDP/UDP => dATP/dGTP/dCTP/dUTP (M00053)
* Pyrimidine deoxyribonucleotide biosynthesis, UDP => dTTP (M00938)
